(R)-pantothenate biosynthesis in Imhoffiella purpurea

Class: Cofactor biosynthesis. Proteins placed by automatic annotation (unreviewed entries).

Sub-pathway: (R)-pantoate from 3-methyl-2-oxobutanoate
Step 1 of 2: 3-methyl-2-oxobutanoate hydroxymethyltransferase (EC 2.1.2.11). Genes: panB (D779_1591, W9V6V2)
  (6R)-5,10-methylene-5,6,7,8-tetrahydrofolate + 3-methyl-2-oxobutanoate + H2O = 2-dehydropantoate + (6S)-5,6,7,8-tetrahydrofolate [RHEA:11824]
Step 2 of 2: 2-dehydropantoate 2-reductase (EC 1.1.1.169). Genes: D779_0026 (W9VCL8)
  (R)-pantoate + NADP(+) = 2-dehydropantoate + NADPH + H(+) [RHEA:16233]

Sub-pathway: beta-alanine from L-aspartate
Step 1 of 1: aspartate 1-decarboxylase (EC 4.1.1.11). Genes: panD (D779_1589, W9VE65)
  L-aspartate + H(+) = beta-alanine + CO2 [RHEA:19497]

Sub-pathway: (R)-pantothenate from (R)-pantoate and beta-alanine
Step 1 of 1: pantoate--beta-alanine ligase (AMP-forming) (EC 6.3.2.1). Genes: panC (D779_1590, W9VGW6)
  (R)-pantoate + beta-alanine + ATP = (R)-pantothenate + AMP + diphosphate + H(+) [RHEA:10912]
